Organism: Zea mays CML69
Source: MaizeGDB_E2P2_CML69 E2P2 pathway table (computationally predicted pathway/genome database)

Reactions in order:
1. L-glutamate + L-cysteine + ATP => γ-L-glutamyl-L-cysteine + ADP + phosphate + H+ (EC 6.3.2.2)
   enzyme: glutamate--cysteine ligase, encoded by Zm00020ab269210, Zm00020ab360000
2. glycine + γ-L-glutamyl-L-cysteine + ATP => glutathione + ADP + phosphate + H+ (EC 6.3.2.3)
   enzyme: glutathione synthase, encoded by Zm00020ab116080, Zm00020ab116250, Zm00020ab139240, Zm00020ab400890

Genes (6): Zm00020ab269210, Zm00020ab360000, Zm00020ab116080, Zm00020ab116250, Zm00020ab139240, Zm00020ab400890

This is the pathway glutathione biosynthesis

Identifier: GLUTATHIONESYN-PWY
Pathway class: Reductant Biosynthesis
Part of: γ-glutamyl cycle
Evidence in the reference record: experimental

Summary (from the reference record of this pathway):
General background: The tripeptide thiol glutathione (GSH; L-γ-glutamyl-L-cysteinylglycine) is ubiquitous in the vast majority of organisms. It is considered the most abundant low-molecular weight plant thiol reaching concentrations up to 2-3 mM in the cytoplasm [PMID 11489184]. In plants glutathione is linked to many processes, particularly to such involved in protection against a variety of environmental stresses [PMID 1530873]. Glutathione is an antioxidant that counteracts reactive oxygen species thus reducing oxidative stress. It is recognized as a major player in detoxifying xenobiotics [PMID 16665956] by forming less reactive or storage conjugates catalyzed by GHS S-transferases [PMID 15012285]. Glutathione has also been reported to detoxify air pollutants such as ozone and sulfur dioxide [PMID 16668420]. GHS is discussed as important storage form of reduced sulfur regulating inter-organ sulfur allocation and its biosynthesis seems to be coupled with the sulfate assimilation pathway (see sulfate reduction II (assimilatory)) [PMID 12481075]. Moreover, glutathione appears to act as signaling compound and its homeostasis is crucial for various pathways involved in cellular defense and sulfur metabolism [PMID 11997376]. Another main function of glutathione is to dispose supra-optimal concentrations of heavy metals such as cadmium that might affect enzyme functions and metabolic networks in plants. As a precursor for phytochelatin, the principal metal-binding agent in plants, glutathione is considered a vital component for the detoxification of heavy metals [PMID 16594069] [PMID 11402187]. About the pathway: The biosynthesis of glutathione is universally catalyzed in all organisms by two enzymes, glutamate-cysteine ligase [PMID 7937837] [PMID 15180996] regarded as the rate-limiting step of the pathway [PMID 1112810] and glutathione synthetase [PMID 8612643] [PMID 8914526] [PMID 15302873]. Those two steps comprise the conversion of L- glutamate, L-cysteine, glycine and 2 ATP to glutathione. The regulation of the plant enzymes is unlike those reported from other eucaryotes. For the glutamate-cysteine ligase a conformational change has been observed as means to modify enzyme activities in response to redox conditions. That differs from mammalian enzymes that regulate activity through a regulatory subunit of the enzyme [PMID 15180996].
